EMBL GEMs Pedobacter heparinus DSM 2366: Oxidative Phosphorylation
Organism: Pedobacter heparinus DSM 2366
6 reactions and 16 genes.
The model file names no subsystems; reactions are grouped by the subsystem or pathway that their identifiers have in BiGG, VMH, KEGG or MetaCyc, so a group may be only a fragment of its pathway.

1. Glucose dehydrogenase (ubiquinone-8 as acceptor) (periplasm) (GLCDpp)
   Ubiquinone-8 [cytosol] + D-Glucose [periplasm] + H2O [periplasm] → Ubiquinol-8 [cytosol] + D-Gluconate [periplasm] + H+ [periplasm]
   Genes: WP_015808025.1 or WP_015808727.1

2. L-Lactate dehydrogenase (ubiquinone) (L_LACD2), EC 1.1.2.3
   L-Lactate + Ubiquinone-8 → Pyruvate + Ubiquinol-8  (cytosol)
   Genes: WP_015807727.1 and WP_015809623.1 and WP_036675026.1

3. L-Lactate dehydrogenase (menaquinone) (L_LACD3), EC 1.1.2.3
   L-Lactate + Menaquinone 8 → Menaquinol 8 + Pyruvate  (cytosol)
   Genes: WP_015807727.1 and WP_015809623.1 and WP_036675026.1

4. NADH dehydrogenase (ubiquinone-8 ) (NADH5)
   H+ + NADH + Ubiquinone-8 → NAD+ + Ubiquinol-8  (cytosol)
   Genes: WP_012781577.1

5. NADPH Quinone Reductase (Ubiquinone-8) (NADPHQR2)
   H+ + NADPH + Ubiquinone-8 → NADP+ + Ubiquinol-8  (cytosol)
   Genes: WP_015808942.1

6. Thioredoxin reductase (NADPH) (TRDR), EC 1.8.1.9
   H+ + NADPH + Oxidized thioredoxin → NADP+ + Reduced thioredoxin  (cytosol)
   Genes: WP_015807320.1 or WP_015807441.1 or WP_015808958.1 or WP_015809808.1 or WP_015809918.1 or (WP_012780240.1 and WP_015807441.1) or (WP_012781033.1 and WP_015807441.1) or (WP_012781240.1 and WP_015807441.1) or (WP_015807441.1 and WP_015810063.1)

Genes: WP_015808025.1, WP_015808727.1, WP_015807727.1, WP_015809623.1, WP_036675026.1, WP_012781577.1, WP_015808942.1, WP_015807320.1, WP_015807441.1, WP_015808958.1, WP_015809808.1, WP_015809918.1, WP_012780240.1, WP_012781033.1, WP_012781240.1, WP_015810063.1